A KEGG organism pathway
Organism: Mauremys reevesii (Reeves's turtle) (Eukaryotes > Animals > Reptiles > Testudines)
Derived from the reference map by orthology, which does not show that the pathway is active here.

## Reactions
  L-Tyrosine => L-Tyrosyl-tRNA(Tyr). ATP + L-Tyrosine + tRNA(Tyr) <=> AMP + Diphosphate + L-Tyrosyl-tRNA(Tyr) (R02918, EC 6.1.1.1). Catalysed by tyrosyl-tRNA synthetase: YARS1 (120389164), YARS2 (120395882).
  L-Alanine => L-Alanyl-tRNA. ATP + L-Alanine + tRNA(Ala) <=> AMP + Diphosphate + L-Alanyl-tRNA (R03038, EC 6.1.1.7). Catalysed by alanyl-tRNA synthetase: AARS1 (120384443), AARS2 (120400849).
  L-Arginine => L-Arginyl-tRNA(Arg). ATP + L-Arginine + tRNA(Arg) <=> AMP + Diphosphate + L-Arginyl-tRNA(Arg) (R03646, EC 6.1.1.19). Catalysed by arginyl-tRNA synthetase: RARS1 (120369856), LOC120370257 (120370257), RARS2 (120402316).
  L-Asparagine => L-Asparaginyl-tRNA(Asn). ATP + L-Asparagine + tRNA(Asn) <=> AMP + Diphosphate + L-Asparaginyl-tRNA(Asn) (R03648, EC 6.1.1.22). Catalysed by asparaginyl-tRNA synthetase: NARS2 (120401264), NARS1 (120408175).
  L-Asparaginyl-tRNA(Asn) => L-Aspartyl-tRNA(Asn). L-Asparaginyl-tRNA(Asn) + L-Glutamate + Orthophosphate + ADP <=> L-Aspartyl-tRNA(Asn) + L-Glutamine + ATP + H2O (R04212, EC 6.3.5.6). Catalysed by aspartyl-tRNA(Asn)/glutamyl-tRNA(Gln) amidotransferase subunit A: QRSL1 (120400543); aspartyl-tRNA(Asn)/glutamyl-tRNA(Gln) amidotransferase subunit B: GATB (120405974); aspartyl-tRNA(Asn)/glutamyl-tRNA(Gln) amidotransferase subunit C: GATC (120385956).
  L-Cysteine => L-Cysteinyl-tRNA(Cys). ATP + L-Cysteine + tRNA(Cys) <=> AMP + Diphosphate + L-Cysteinyl-tRNA(Cys) (R03650, EC 6.1.1.16). Catalysed by cysteinyl-tRNA synthetase: CARS2 (120373469), CARS1 (120403082).
  L-Glutamine => Glutaminyl-tRNA. ATP + L-Glutamine + tRNA(Gln) <=> AMP + Diphosphate + Glutaminyl-tRNA (R03652, EC 6.1.1.18). Catalysed by glutaminyl-tRNA synthetase: QARS1 (120369358).
  Glutaminyl-tRNA => L-Glutamyl-tRNA(Gln). Glutaminyl-tRNA + L-Glutamate + Orthophosphate + ADP <=> L-Glutamyl-tRNA(Gln) + L-Glutamine + ATP + H2O (R03905, EC 6.3.5.7). Catalysed by aspartyl-tRNA(Asn)/glutamyl-tRNA(Gln) amidotransferase subunit A: QRSL1; aspartyl-tRNA(Asn)/glutamyl-tRNA(Gln) amidotransferase subunit B: GATB; aspartyl-tRNA(Asn)/glutamyl-tRNA(Gln) amidotransferase subunit C: GATC.
  Glycine => Glycyl-tRNA(Gly). ATP + Glycine + tRNA(Gly) <=> AMP + Diphosphate + Glycyl-tRNA(Gly) (R03654, EC 6.1.1.14). Catalysed by glycyl-tRNA synthetase: GARS1 (120398851).
  L-Histidine => L-Histidyl-tRNA(His). ATP + L-Histidine + tRNA(His) <=> AMP + Diphosphate + L-Histidyl-tRNA(His) (R03655, EC 6.1.1.21). Catalysed by histidyl-tRNA synthetase: HARS1 (120370020), LOC120370445 (120370445).
  L-Isoleucine => L-Isoleucyl-tRNA(Ile). ATP + L-Isoleucine + tRNA(Ile) <=> AMP + Diphosphate + L-Isoleucyl-tRNA(Ile) (R03656, EC 6.1.1.5). Catalysed by isoleucyl-tRNA synthetase: IARS1 (120368778), IARS2 (120400615).
  L-Leucine => L-Leucyl-tRNA. ATP + L-Leucine + tRNA(Leu) <=> AMP + Diphosphate + L-Leucyl-tRNA (R03657, EC 6.1.1.4). Catalysed by leucyl-tRNA synthetase: LARS1 (120370728), LARS2 (120397517).
  L-Lysine => L-Lysyl-tRNA. ATP + L-Lysine + tRNA(Lys) <=> AMP + Diphosphate + L-Lysyl-tRNA (R03658, EC 6.1.1.6). Catalysed by lysyl-tRNA synthetase, class II: KARS1 (120384683), LOC120399234 (120399234).
  L-Methionine => L-Methionyl-tRNA. ATP + L-Methionine + tRNA(Met) <=> AMP + Diphosphate + L-Methionyl-tRNA (R03659, EC 6.1.1.10). Catalysed by methionyl-tRNA synthetase: MARS2 (120371666), MARS1 (120391085).
  L-Methionyl-tRNA + 10-Formyltetrahydrofolate <=> Tetrahydrofolate + N-Formylmethionyl-tRNA (R03940, EC 2.1.2.9). Catalysed by methionyl-tRNA formyltransferase: MTFMT (120374104).
  L-Phenylalanine => L-Phenylalanyl-tRNA(Phe). ATP + L-Phenylalanine + tRNA(Phe) <=> AMP + Diphosphate + L-Phenylalanyl-tRNA(Phe) (R03660, EC 6.1.1.20). Catalysed by phenylalanyl-tRNA synthetase alpha chain: FARSA (120391032), FARS2 (120398372); phenylalanyl-tRNA synthetase beta chain: FARSB (120372300).
  L-Proline => L-Prolyl-tRNA(Pro). ATP + L-Proline + tRNA(Pro) <=> AMP + Diphosphate + L-Prolyl-tRNA(Pro) (R03661, EC 6.1.1.15). Catalysed by prolyl-tRNA synthetase: PARS2 (120369760); bifunctional glutamyl/prolyl-tRNA synthetase: EPRS1 (120400723).
  L-Serine => L-Seryl-tRNA(Ser). ATP + L-Serine + tRNA(Ser) <=> AMP + Diphosphate + L-Seryl-tRNA(Ser) (R03662, EC 6.1.1.11). Catalysed by seryl-tRNA synthetase: SARS2 (120388629), SARS1 (120404693).
  L-Threonine => L-Threonyl-tRNA(Thr). ATP + L-Threonine + tRNA(Thr) <=> AMP + Diphosphate + L-Threonyl-tRNA(Thr) (R03663, EC 6.1.1.3). Catalysed by threonyl-tRNA synthetase: TARS3 (120373895), TARS2 (120390250), TARS1 (120408192).
  L-Tryptophan => L-Tryptophanyl-tRNA(Trp). ATP + L-Tryptophan + tRNA(Trp) <=> AMP + Diphosphate + L-Tryptophanyl-tRNA(Trp) (R03664, EC 6.1.1.2). Catalysed by tryptophanyl-tRNA synthetase: WARS2 (120375702), WARS1 (120404289).
  L-Valine => L-Valyl-tRNA(Val). ATP + L-Valine + tRNA(Val) <=> AMP + Diphosphate + L-Valyl-tRNA(Val) (R03665, EC 6.1.1.9). Catalysed by valyl-tRNA synthetase: VARS2 (120383326), VARS1 (120392472).
  L-Aspartate => L-Aspartyl-tRNA(Asp). tRNA(Asp) + L-Aspartate + ATP <=> L-Aspartyl-tRNA(Asp) + Diphosphate + AMP (R05577, EC 6.1.1.12). Catalysed by aspartyl-tRNA synthetase: DARS2 (120370419); aspartyl-tRNA synthetase: DARS1 (120374680).
  L-Glutamate => L-Glutamyl-tRNA(Glu). tRNA(Glu) + L-Glutamate + ATP <=> L-Glutamyl-tRNA(Glu) + Diphosphate + AMP (R05578, EC 6.1.1.17). Catalysed by glutamyl-tRNA synthetase: EARS2 (120373027); bifunctional glutamyl/prolyl-tRNA synthetase: EPRS1.
  L-Serine => L-Seryl-tRNA(Sec). ATP + L-Serine + tRNA(Sec) <=> AMP + Diphosphate + L-Seryl-tRNA(Sec) (R08218, EC 6.1.1.11). Catalysed by seryl-tRNA synthetase: SARS2, SARS1.
  L-Seryl-tRNA(Sec) => O-Phosphoseryl-tRNA(Sec). L-Seryl-tRNA(Sec) + ATP <=> O-Phosphoseryl-tRNA(Sec) + ADP (R08223, EC 2.7.1.164). Catalysed by O-phosphoseryl-tRNA(Sec) kinase: PSTK (120368566).
  O-Phosphoseryl-tRNA(Sec) => L-Selenocysteinyl-tRNA(Sec). O-Phosphoseryl-tRNA(Sec) + Selenophosphoric acid + H2O <=> L-Selenocysteinyl-tRNA(Sec) + 2 Orthophosphate (R08224, EC 2.9.1.2). Catalysed by O-phospho-L-seryl-tRNASec:L-selenocysteinyl-tRNA synthase: SEPSECS (120407127).

The pathway described above: Aminoacyl-tRNA biosynthesis - Mauremys reevesii (Reeves's turtle)
KEGG pathway mrv00970
Class: Genetic Information Processing > Translation
